Arginine biosynthesis in Janthinobacterium Marseille

Genome GCF_000013625.1 (Betaproteobacteria); 12 of 12 orthologous groups present.

- ArgA, N-acetylglutamate synthase (COG1246; EC 2.3.1.1): MMA_RS06140 (WP_012079036.1, 436 aa)
- ArgJ, Glutamate N-acetyltransferase (ornithine transacetylase) (COG1364; EC 2.3.1.1;EC 2.3.1.35): MMA_RS15565 (WP_012080853.1, 411 aa)
- ArgB, N-acetylglutamate kinase (COG0548; EC 2.7.2.8): MMA_RS06140 (WP_012079036.1, 436 aa), MMA_RS16745 (WP_012081078.1, 297 aa)
- ArgC, N-acetyl-gamma-glutamylphosphate reductase (COG0002; EC 1.2.1.38): MMA_RS01555 (WP_012078161.1, 345 aa)
- ArgD, Acetylornithine aminotransferase (COG0160; EC 2.6.1.11): MMA_RS18650 (WP_012081436.1, 431 aa)
- ArgD, Acetylornithine aminotransferase (COG4992; EC 2.6.1.11;EC 2.6.1.17): MMA_RS00755 (WP_041296299.1, 408 aa), MMA_RS03555 (WP_012078547.1, 400 aa)
- ArgE, Acetylornithine deacetylase (COG0624; EC 3.5.1.16): MMA_RS00170 (WP_011979257.1, 410 aa), MMA_RS00175 (WP_011979258.1, 424 aa), MMA_RS02655 (WP_012078375.1, 588 aa), MMA_RS03455 (WP_012078526.1, 430 aa), MMA_RS10710 (WP_012079925.1, 375 aa)
- CarA, Carbamoylphosphate synthase small subunit (COG0505; EC 6.3.5.5): MMA_RS11660 (WP_012080096.1, 384 aa)
- CarB, Carbamoylphosphate synthase large subunit (COG0458; EC 6.3.5.5): MMA_RS11655 (WP_012080095.1, 1076 aa), MMA_RS11810 (WP_012080125.1, 350 aa)
- ArgF, Ornithine carbamoyltransferase (COG0078; EC 2.1.3.3): MMA_RS04395 (WP_012078712.1, 304 aa)
- ArgG, Argininosuccinate synthase (COG0137; EC 6.3.4.5): MMA_RS04390 (WP_012078711.1, 447 aa)
- ArgH, Argininosuccinate lyase (COG0165; EC 4.3.2.1): MMA_RS05915 (WP_012078995.1, 464 aa)
